Organism: Panicum hallii var. hallii ("HAL2")

Inferred computationally, by protein orthology, from the curated rice pathway; names of forms and residue numbers follow that pathway's proteins.

Steps in order:

Step 1: glutathione peroxidase
Inputs: H2O2 + 2 GSH
Outputs: GSSG + 2 H2O
Compartment: cytosol
Catalysed by: Glutathione peroxidase., glutathione peroxidase activity (EC 1.11.1.9)
Where:
  GSH = glutathionate(1-)
  GSSG = glutathione disulfide(2-)
  Glutathione peroxidase. = any of GQ55_9G470100, GQ55_4G313300, GQ55_7G241000, GQ55_1G330900, GQ55_8G122600
Next: step 2

Step 2: Glutathione-disulfide reductase
Inputs: GSSG + NADPH + H+
Outputs: 2 GSH + NADP+
Compartment: cytosol
Catalysed by: Glutathione-disulfide reductase., glutathione-disulfide reductase (NADPH) activity (EC 1.8.1.7)
Where:
  Glutathione-disulfide reductase. = any of GQ55_1G433000, GQ55_9G604900
Next: step 1

Members (7): GQ55_1G330900, GQ55_1G433000, GQ55_4G313300, GQ55_7G241000, GQ55_8G122600, GQ55_9G470100, GQ55_9G604900

These steps make up the pathway: Glutathione redox reactions I
Plant Reactome R-PHH-1119437

Part of: Cofactor biosyntheses